A KEGG organism pathway
Organism: Clavispora lusitaniae CBS 6936 (Eukaryotes > Fungi > Ascomycetes > Pichiomycetes)
Projected from a reference pathway through KEGG orthologs, so not all of it need apply to this organism.

## Reaction sequence 1
1) Phosphatidylethanolamine => Phosphatidyl-N-methylethanolamine. S-Adenosyl-L-methionine + Phosphatidylethanolamine <=> S-Adenosyl-L-homocysteine + Phosphatidyl-N-methylethanolamine (R02056, EC 2.1.1.17). Catalysed by phosphatidylethanolamine/phosphatidyl-N-methylethanolamine N-methyltransferase: A9F13_04g03245; phosphatidylethanolamine N-methyltransferase: A9F13_02g00616.
2) Phosphatidyl-N-methylethanolamine => Phosphatidyl-N-dimethylethanolamine. S-Adenosyl-L-methionine + Phosphatidyl-N-methylethanolamine <=> S-Adenosyl-L-homocysteine + Phosphatidyl-N-dimethylethanolamine (R03424, EC 2.1.1.71). Catalysed by phosphatidylethanolamine/phosphatidyl-N-methylethanolamine N-methyltransferase: A9F13_04g03245.
3) Phosphatidyl-N-dimethylethanolamine => Phosphatidylcholine. S-Adenosyl-L-methionine + Phosphatidyl-N-dimethylethanolamine <=> S-Adenosyl-L-homocysteine + Phosphatidylcholine (R01320, EC 2.1.1.71). Catalysed by phosphatidylethanolamine/phosphatidyl-N-methylethanolamine N-methyltransferase: A9F13_04g03245.

## Reaction sequence 2
1) Ethanolamine => Ethanolamine phosphate. ATP + Ethanolamine <=> ADP + Ethanolamine phosphate (R01468, EC 2.7.1.82). Catalysed by ethanolamine kinase: A9F13_05g02376.
2) Ethanolamine phosphate => CDP-ethanolamine. CTP + Ethanolamine phosphate <=> Diphosphate + CDP-ethanolamine (R02038, EC 2.7.7.14). Catalysed by ethanolamine-phosphate cytidylyltransferase: A9F13_06g01320.
3) CDP-ethanolamine => Phosphatidylethanolamine. CDP-ethanolamine + 1,2-Diacyl-sn-glycerol <=> CMP + Phosphatidylethanolamine (R02057, EC 2.7.8.1). Catalysed by ethanolaminephosphotransferase: A9F13_01g05214.

## Reaction sequence 3
1) Phosphatidate => CDP-diacylglycerol. CTP + Phosphatidate <=> Diphosphate + CDP-diacylglycerol (R01799, EC 2.7.7.41). Catalysed by phosphatidate cytidylyltransferase: A9F13_07g02508.
2) CDP-diacylglycerol => Phosphatidylserine. CDP-diacylglycerol + L-Serine <=> CMP + Phosphatidylserine (R01800, EC 2.7.8.8). Catalysed by CDP-diacylglycerol---serine O-phosphatidyltransferase: A9F13_07g01287.
3) Phosphatidylserine => Phosphatidylethanolamine. Phosphatidylserine <=> Phosphatidylethanolamine + CO2 (R02055, EC 4.1.1.65). Catalysed by phosphatidylserine decarboxylase: A9F13_04g00264, A9F13_21g00759.

## Reaction sequence 4 (genes listed for only part of it)
1) Choline => Choline phosphate. ATP + Choline <=> ADP + Choline phosphate (R01021, EC 2.7.1.32). Catalysed by choline kinase: A9F13_14g00176.
2) Choline phosphate => CDP-choline. CTP + Choline phosphate <=> Diphosphate + CDP-choline (R01890, EC 2.7.7.15). Catalysed by choline-phosphate cytidylyltransferase: A9F13_21g00891.
3) CDP-choline => Phosphatidylcholine. Reaction R01321. No gene is listed for this step.

## Further reactions
* Phosphatidylcholine => Phosphatidate. Phosphatidylcholine + H2O <=> Phosphatidate + Choline (R01310, EC 3.1.4.4). Catalysed by phospholipase D1/2: A9F13_05g00396.
* Phosphatidate => 1,2-Diacyl-sn-glycerol. Phosphatidate + H2O <=> 1,2-Diacyl-sn-glycerol + Orthophosphate (R02239, EC 3.1.3.4). Catalysed by phosphatidate phosphatase LPIN: A9F13_13g01980; diacylglycerol diphosphate phosphatase / phosphatidate phosphatase: A9F13_02g01320, A9F13_03g03168, A9F13_05g02387.
* 1,2-Diacyl-sn-glycerol => Diacylglycerylhomoserine. 1,2-Diacyl-sn-glycerol + S-Adenosyl-L-methionine <=> Diacylglycerylhomoserine + 5'-Methylthioadenosine (R09072). Catalysed by betaine lipid synthase: A9F13_18g00154.
* Diacylglycerylhomoserine => Diacylglyceryl-N,N,N-trimethylhomoserine. Diacylglycerylhomoserine + 3 S-Adenosyl-L-methionine <=> Diacylglyceryl-N,N,N-trimethylhomoserine + 3 S-Adenosyl-L-homocysteine (R09073). Catalysed by betaine lipid synthase: A9F13_18g00154.
* 1,2-Diacyl-sn-glycerol => Phosphatidate. CTP + 1,2-Diacyl-sn-glycerol <=> CDP + Phosphatidate (R09944, EC 2.7.1.174). Catalysed by diacylglycerol kinase (CTP): A9F13_04g01188.
* Phosphatidylcholine => 1-Acyl-sn-glycero-3-phosphocholine. Phosphatidylcholine + H2O <=> 1-Acyl-sn-glycero-3-phosphocholine + Fatty acid (R01315, EC 3.1.1.4). Catalysed by TAG lipase / steryl ester hydrolase / phospholipase A2 / LPA acyltransferase: A9F13_15g00385.
* 1-Acyl-sn-glycero-3-phosphocholine => Phosphatidylcholine. Acyl-CoA + 1-Acyl-sn-glycero-3-phosphocholine <=> CoA + Phosphatidylcholine (R01318, EC 2.3.1.23). Catalysed by lysophospholipid acyltransferase: A9F13_11g01716.
* 1-Acyl-sn-glycero-3-phosphocholine => sn-Glycero-3-phosphocholine. 1-Acyl-sn-glycero-3-phosphocholine + H2O <=> sn-Glycero-3-phosphocholine + Fatty acid (R02746, EC 3.1.1.5). Catalysed by lysophospholipid hydrolase: A9F13_06g03289.
* sn-Glycero-3-phosphocholine => sn-Glycerol 3-phosphate + Choline. sn-Glycero-3-phosphocholine + H2O <=> Choline + sn-Glycerol 3-phosphate (R01030, EC 3.1.4.46). Catalysed by glycerophosphodiester phosphodiesterase: A9F13_07g00759.
* sn-Glycerol 3-phosphate <=> Glycerone phosphate. sn-Glycerol 3-phosphate + NAD+ <=> Glycerone phosphate + NADH + H+ (R00842, EC 1.1.1.8). Catalysed by glycerol-3-phosphate dehydrogenase (NAD+): A9F13_01g08459, A9F13_03g00913.
* Acylglycerone phosphate => 1-Acyl-sn-glycerol 3-phosphate. 1-Acyl-sn-glycerol 3-phosphate + NADP+ <=> Acylglycerone phosphate + NADPH + H+ (R02756, EC 1.1.1.101). Catalysed by 1-acylglycerone phosphate reductase: A9F13_02g02398, A9F13_04g03014.
* 1-Acyl-sn-glycerol 3-phosphate => Phosphatidate. Phosphatidate + CoA <=> 1-Acyl-sn-glycerol 3-phosphate + Acyl-CoA (R02241, EC 2.3.1.51). Catalysed by lysophosphatidate acyltransferase: A9F13_11g01089; lysophospholipid acyltransferase: A9F13_11g01716; TAG lipase / steryl ester hydrolase / phospholipase A2 / LPA acyltransferase: A9F13_15g00385; 1-acylglycerol-3-phosphate O-acyltransferase: A9F13_28g00121.
* sn-Glycerol 3-phosphate <=> Glycerone phosphate. sn-Glycerol 3-phosphate + FAD <=> Glycerone phosphate + FADH2 (R00848, EC 1.1.5.3). Catalysed by glycerol-3-phosphate dehydrogenase: A9F13_01g03894.
* sn-Glycerol 3-phosphate => 1-Acyl-sn-glycerol 3-phosphate. sn-Glycerol 3-phosphate + Acyl-CoA <=> 1-Acyl-sn-glycerol 3-phosphate + CoA (R00851, EC 2.3.1.15). Catalysed by glycerol-3-phosphate O-acyltransferase / dihydroxyacetone phosphate acyltransferase: A9F13_06g01573, A9F13_16g00418.
* 2-Acyl-sn-glycero-3-phosphocholine => sn-Glycero-3-phosphocholine. 2-Acyl-sn-glycero-3-phosphocholine + H2O <=> sn-Glycero-3-phosphocholine + Fatty acid (R02747, EC 3.1.1.5). Catalysed by lysophospholipid hydrolase: A9F13_06g03289.
* Phosphatidylethanolamine => Phosphatidate. Phosphatidylethanolamine + H2O <=> Ethanolamine + Phosphatidate (R02051, EC 3.1.4.4). Catalysed by phospholipase D1/2: A9F13_05g00396.
* Phosphatidylethanolamine => 1-Acyl-sn-glycero-3-phosphoethanolamine. Phosphatidylethanolamine + H2O <=> 1-Acyl-sn-glycero-3-phosphoethanolamine + Fatty acid (R02053, EC 3.1.1.4). Catalysed by TAG lipase / steryl ester hydrolase / phospholipase A2 / LPA acyltransferase: A9F13_15g00385.
* 1-Acyl-sn-glycero-3-phosphoethanolamine => sn-Glycero-3-phosphoethanolamine. 1-Acyl-sn-glycero-3-phosphoethanolamine + H2O <=> Fatty acid + sn-Glycero-3-phosphoethanolamine (R03416, EC 3.1.1.5). Catalysed by lysophospholipid hydrolase: A9F13_06g03289.
* sn-Glycero-3-phosphoethanolamine => Ethanolamine + sn-Glycerol 3-phosphate. sn-Glycero-3-phosphoethanolamine + H2O <=> Ethanolamine + sn-Glycerol 3-phosphate (R01470, EC 3.1.4.46). Catalysed by glycerophosphodiester phosphodiesterase: A9F13_07g00759.
* 1-Acyl-sn-glycero-3-phosphoethanolamine => Phosphatidylethanolamine. Phosphatidylethanolamine + CoA <=> 1-Acyl-sn-glycero-3-phosphoethanolamine + Acyl-CoA (R04480, EC 2.3.1.23). Catalysed by lysophospholipid acyltransferase: A9F13_11g01716.
* 2-Acyl-sn-glycero-3-phosphoethanolamine => sn-Glycero-3-phosphoethanolamine. 2-Acyl-sn-glycero-3-phosphoethanolamine + H2O <=> Fatty acid + sn-Glycero-3-phosphoethanolamine (R03417, EC 3.1.1.5). Catalysed by lysophospholipid hydrolase: A9F13_06g03289.
* CDP-diacylglycerol => Phosphatidylglycerophosphate. CDP-diacylglycerol + sn-Glycerol 3-phosphate <=> CMP + Phosphatidylglycerophosphate (R01801, EC 2.7.8.5). Catalysed by CDP-diacylglycerol---glycerol-3-phosphate 3-phosphatidyltransferase: A9F13_14g01375.
* Phosphatidylglycerophosphate => Phosphatidylglycerol. Phosphatidylglycerophosphate + H2O <=> Phosphatidylglycerol + Orthophosphate (R02029, EC 3.1.3.27). Catalysed by phosphatidylglycerophosphatase: A9F13_05g02299.
* Phosphatidylglycerol => 1,2-Diacyl-sn-glycerol + 1,2-Diacyl-sn-glycerol. Phosphatidylglycerol + H2O <=> 1,2-Diacyl-sn-glycerol + sn-Glycerol 3-phosphate (R02027, EC 3.1.4.-). Catalysed by phosphatidylglycerol phospholipase C: A9F13_01g03366.
* CDP-diacylglycerol + Phosphatidylglycerol => Cardiolipin. Phosphatidylglycerol + CDP-diacylglycerol <=> Cardiolipin + CMP (R02030, EC 2.7.8.41). Catalysed by cardiolipin synthase (CMP-forming): A9F13_01g07293.
* Cardiolipin => Monolysocardiolipin. Cardiolipin + H2O <=> Monolysocardiolipin + Fatty acid (R09038, EC 3.1.1.-). Catalysed by cardiolipin-specific phospholipase: A9F13_04g00814, A9F13_13g00066, A9F13_14g00726.
* Monolysocardiolipin => Cardiolipin. Acyl-CoA + Monolysocardiolipin <=> CoA + Cardiolipin (R09037, EC 2.3.1.-). Catalysed by monolysocardiolipin acyltransferase: A9F13_13g00781.
* CDP-diacylglycerol => 1-Phosphatidyl-D-myo-inositol. CDP-diacylglycerol + myo-Inositol <=> CMP + 1-Phosphatidyl-D-myo-inositol (R01802, EC 2.7.8.11). Catalysed by CDP-diacylglycerol--inositol 3-phosphatidyltransferase: A9F13_02g01936.
* 1-Acylglycerophosphoinositol => 1-Phosphatidyl-D-myo-inositol. Acyl-CoA + 1-Acylglycerophosphoinositol <=> CoA + 1-Phosphatidyl-D-myo-inositol (R09034, EC 2.3.1.-). Catalysed by lysophospholipid acyltransferase: A9F13_11g01716.
* 1-Acyl-sn-glycero-3-phosphoserine => Phosphatidylserine. Acyl-CoA + 1-Acyl-sn-glycero-3-phosphoserine <=> CoA + Phosphatidylserine (R09035, EC 2.3.1.-). Catalysed by lysophospholipid acyltransferase: A9F13_11g01716.
* 1-Acyl-sn-glycero-3-phosphoglycerol => Phosphatidylglycerol. Acyl-CoA + 1-Acyl-sn-glycero-3-phosphoglycerol <=> CoA + Phosphatidylglycerol (R09036, EC 2.3.1.-). Catalysed by lysophospholipid acyltransferase: A9F13_11g01716.

## Other genes on the map
* A9F13_02g00880: putative lysophospholipase [K13333; EC 3.1.1.5]
* A9F13_06g03465: putative lysophospholipase [K13333; EC 3.1.1.5]
* A9F13_20g00968: putative lysophospholipase [K13333; EC 3.1.1.5]

## Compounds on the reference map, across all species
Acyl-CoA; L-Serine; Acetaldehyde; sn-Glycerol 3-phosphate; Glycerone phosphate; Choline; Phosphatidylcholine; Ethanolamine; CDP-diacylglycerol; CDP-choline; Phosphatidylglycerol; Ethanolamine phosphate; Phosphatidylethanolamine; Phosphatidate; CDP-glycerol; CDP-ethanolamine; Choline phosphate; sn-Glycerol 1-phosphate; 1,2-Diacyl-sn-glycerol; sn-Glycero-3-phosphocholine; 1-Acyl-sn-glycerol 3-phosphate; 1-Phosphatidyl-D-myo-inositol; N-Methylethanolamine phosphate; sn-Glycero-3-phosphoethanolamine; Phosphatidyl-N-methylethanolamine; Acetylcholine; Phosphatidylserine; Acylglycerone phosphate; 1-Acylglycerophosphoinositol; L-Serine-phosphoethanolamine; Phosphatidylglycerophosphate; 2-Acyl-sn-glycerol 3-phosphate; 1-Acyl-sn-glycero-3-phosphocholine; 2-Acyl-sn-glycero-3-phosphocholine; Phosphatidyl-N-dimethylethanolamine; 1-Acyl-sn-glycero-3-phosphoethanolamine; 3-(O-Geranylgeranyl)-sn-glycerol 1-phosphate; 2,3-Bis-(O-geranylgeranyl)-sn-glycerol 1-phosphate; 2-Acyl-sn-glycero-3-phosphoethanolamine; 2-Acyl-sn-glycero-3-phosphoserine; Aminoacyl-phosphatidylglycerol; Cardiolipin; Triethanolamine; Diethanolamine; Phosphodimethylethanolamine; CDP-2,3-bis-(O-geranylgeranyl)-sn-glycerol; 1-Acyl-sn-glycero-3-phosphoserine; 1-Acyl-sn-glycero-3-phosphoglycerol; Monolysocardiolipin; Diacylglycerylhomoserine; Diacylglyceryl-N,N,N-trimethylhomoserine; 2,3-Bis-(O-geranylgeranyl)-sn-glycero-1-phospho-L-serine; 2,3-Bis-(O-phytanyl)-sn-glycerol 1-phosphate; Heptaprenylglyceryl phosphate; Heptaprenylglycerol; Diacetylheptaprenylglycerol

Name of this pathway: Glycerophospholipid metabolism - Clavispora lusitaniae CBS 6936
KEGG pathway clus00564
Class: Metabolism > Lipid metabolism

## Modules complete in this genome
* Phosphatidylcholine (PC) biosynthesis, PE => PC (M00091)
* Phosphatidylethanolamine (PE) biosynthesis, ethanolamine => PE (M00092)
* Phosphatidylethanolamine (PE) biosynthesis, PA => PS => PE (M00093)

## Related pathways
* Glycolysis / Gluconeogenesis; Glycine, serine and threonine metabolism; Glycerolipid metabolism; Inositol phosphate metabolism; Glycosylphosphatidylinositol (GPI)-anchor biosynthesis; Ether lipid metabolism; Pyruvate metabolism
